AMP biosynthesis via de novo pathway in Nitrosospira lacus

Class: Purine metabolism. Proteins placed by automatic annotation (unreviewed entries).

Sub-pathway: AMP from IMP
Step 1 of 2: adenylosuccinate synthase (EC 6.3.4.4). Genes: purA (EBAPG3_004235, A0A1W6SMM2)
  IMP + L-aspartate + GTP = N(6)-(1,2-dicarboxyethyl)-AMP + GDP + phosphate + 2 H(+) [RHEA:15753]
Step 2 of 2: adenylosuccinate lyase (EC 4.3.2.2). Genes: EBAPG3_014325 (A0A1W6SSR0)
  N(6)-(1,2-dicarboxyethyl)-AMP = fumarate + AMP [RHEA:16853]
  (2S)-2-[5-amino-1-(5-phospho-beta-D-ribosyl)imidazole-4-carboxamido]succinate = 5-amino-1-(5-phospho-beta-D-ribosyl)imidazole-4-carboxamide + fumarate [RHEA:23920]
